PpGpp biosynthesis in Mobiluncus holmesii ATCC 35242

Class: Purine metabolism. Proteins placed by automatic annotation (unreviewed entries).

Sub-pathway: ppGpp from GTP
Step 1 of 2: GTP diphosphokinase (EC 2.7.6.5). Genes: HMPREF0576_0604 (E6M2P9)
  GTP + ATP = guanosine 3'-diphosphate 5'-triphosphate + AMP [RHEA:22088]
